A KEGG organism pathway
Organism: Candidatus Nitrotoga sp. AM1P (Prokaryotes > Bacteria > Betaproteobacteria > Nitrotoga)
Derived from the reference map by orthology, which does not show that the pathway is active here.

Reactions
Trinitrotoluene => 4-Hydroxylamino-2,6-dinitrotoluene. Trinitrotoluene + 2 NADPH + 2 H+ <=> 4-Hydroxylamino-2,6-dinitrotoluene + 2 NADP+ + H2O (R08014, EC 1.-.-.-). Catalysed by N-ethylmaleimide reductase: W01_05820, W01_18380.
Trinitrotoluene => 4-Hydroxylamino-2,6-dinitrotoluene. Trinitrotoluene + 2 NADH + 2 H+ <=> 4-Hydroxylamino-2,6-dinitrotoluene + 2 NAD+ + H2O (R08017, EC 1.-.-.-). Catalysed by N-ethylmaleimide reductase: W01_05820, W01_18380.
Trinitrotoluene => 2-Hydroxylamino-4,6-dinitrotoluene. Trinitrotoluene + 2 NADH + 2 H+ <=> 2-Hydroxylamino-4,6-dinitrotoluene + 2 NAD+ + H2O (R08042, EC 1.-.-.-). Catalysed by N-ethylmaleimide reductase: W01_05820, W01_18380.

The pathway described above: Nitrotoluene degradation - Candidatus Nitrotoga sp. AM1P
KEGG pathway nim00633
Class: Metabolism > Xenobiotics biodegradation and metabolism
